Organism: Rhynchosporium secalis. Proteins placed by automatic annotation (unreviewed entries).

Sub-pathway: CTP from UDP
Step 2 of 2: CTP synthase (glutamine hydrolyzing) (EC 6.3.4.2). Genes: RSE6_08028 (A0A1E1MED5)
  UTP + L-glutamine + ATP + H2O = CTP + L-glutamate + ADP + phosphate + 2 H(+) [RHEA:26426]

Pathway: CTP biosynthesis via de novo pathway (pyrimidine metabolism) in Rhynchosporium secalis.
